Cysteine Metabolism in Spongiibacter tropicus DSM 19543
Subsystem of EMBL GEMs Spongiibacter tropicus DSM 19543, a genome-scale metabolic model of Spongiibacter tropicus DSM 19543. It holds 12 reactions and 16 genes.
The model file names no subsystems; reactions are grouped by the subsystem or pathway that their identifiers have in BiGG, VMH, KEGG or MetaCyc, so a group may be only a fragment of its pathway.

1. Alanyl aminopeptidase (cys-gly) (AMPTASECG), EC 3.4.13.18
   Cys-Gly + H2O => L-Cysteine + Glycine  (cytosol)
   Genes: G411_RS0102305 or G411_RS0102730 or pepN

2. Cysteine Desulfhydrase (CYSDS), EC 4.4.1.8
   L-Cysteine + H2O => Hydrogen sulfide + Ammonium + Pyruvate  (cytosol)
   Genes: G411_RS0100085 or WP_028968049.1

3. Cysteine synthase (CYSS), EC 2.5.1.65
   O-Acetyl-L-serine + Hydrogen sulfide => Acetate + L-Cysteine + H+  (cytosol)
   Genes: cysM or G411_RS0104580

4. Cysteine desulfurase (CYSDSF)
   L-Cysteine => L-Alanine + Sulfur  (cytosol)
   Genes: G411_RS0102730

5. Sulfate adenyltransferase (SADT2), EC 2.7.7.4
   ATP + GTP + H2O + Sulfate => Adenosine 5'-phosphosulfate + GDP + Phosphate + Diphosphate  (cytosol)
   Genes: tuf

6. Adenylyl-sulfate kinase (ADSK), EC 2.7.1.25
   Adenosine 5'-phosphosulfate + ATP => ADP + H+ + 3'-Phosphoadenylyl sulfate  (cytosol)
   Genes: G411_RS0110165 or cysC

7. Phosphoadenylyl-sulfate reductase (thioredoxin) (PAPSR), EC 1.8.4.8
   3'-Phosphoadenylyl sulfate + Reduced thioredoxin => 2 H+ + Adenosine 3',5'-bisphosphate + Sulfite + Oxidized thioredoxin  (cytosol)
   Genes: trxC or trxA or G411_RS0113660

8. 3',5'-bisphosphate nucleotidase (BPNT), EC 3.1.3.7
   H2O + Adenosine 3',5'-bisphosphate => AMP + Phosphate  (cytosol)

9. Phosphoadenylyl-sulfate reductase (glutaredoxin) (PAPSR2), EC 1.8.4.8
   Glutaredoxin (reduced) + 3'-Phosphoadenylyl sulfate => Glutaredoxin (oxidized) + 2 H+ + Adenosine 3',5'-bisphosphate + Sulfite  (cytosol)
   Genes: grxD

10. Serine O-acetyltransferase (SERAT), EC 2.3.1.30
   Acetyl-CoA + L-Serine <=> O-Acetyl-L-serine + CoA  (cytosol)
   Genes: cysE

11. O-acetyl-L-serine sulfhydrylase (SLCYSS), EC 2.5.1.47
   O-Acetyl-L-serine + Thiosulfate => Acetate + S-Sulfo-L-cysteine  (cytosol)
   Genes: fliI or cysM

12. S-sulfo-L-cysteine sulfite lyase (SCYSSL)
   2 Reduced glutathione + S-Sulfo-L-cysteine => L-Cysteine + Oxidized glutathione + H+ + Sulfite  (cytosol)

Genes: G411_RS0110165, cysC, G411_RS0102305, G411_RS0102730, pepN, G411_RS0100085, WP_028968049.1, cysM, G411_RS0104580, trxC, trxA, G411_RS0113660, grxD, tuf, cysE, fliI